A KEGG organism pathway
Organism: Kutzneria buriramensis (Prokaryotes > Bacteria > Actinomycetota > Kutzneria)
Projected from a reference pathway through KEGG orthologs, so not all of it need apply to this organism.
Only part of this genome's gene assignments is listed here.

[Genes]
eno (Q4V65_21950): enolase 1/2/3 [K01689; EC 4.2.1.11]
rho (Q4V65_31810): transcription termination factor Rho [K03628]
Q4V65_16085: RecQ family ATP-dependent DNA helicase [K03654; EC 5.6.2.4]
dnaK (Q4V65_13450): molecular chaperone DnaK [K04043]
dnaK (Q4V65_21855): molecular chaperone DnaK [K04043]
dnaK (Q4V65_26645): molecular chaperone DnaK [K04043]
groL (Q4V65_23360): chaperonin GroEL [K04077; EC 5.6.1.7]
groL (Q4V65_29450): chaperonin GroEL [K04077; EC 5.6.1.7]
groL (Q4V65_42165): chaperonin GroEL [K04077; EC 5.6.1.7]
ppk2 (Q4V65_03915): polyphosphate kinase [K22468; EC 2.7.4.34]
ppk2 (Q4V65_45385): polyphosphate kinase [K22468; EC 2.7.4.34]

Name of this pathway: RNA degradation - Kutzneria buriramensis
KEGG pathway kbr03018
Class: Genetic Information Processing > Folding, sorting and degradation
